Lipopolysaccharide biosynthesis in Halomonas shengliensis

Class: Bacterial outer membrane biogenesis. Proteins placed by automatic annotation (unreviewed entries).

Member: 3-deoxy-8-phosphooctulonate synthase (EC 2.5.1.55). Genes: kdsA (SAMN04487957_10265, A0A1H0EIN2)
  D-arabinose 5-phosphate + phosphoenolpyruvate + H2O = 3-deoxy-alpha-D-manno-2-octulosonate-8-phosphate + phosphate [RHEA:14053]
Member: Kdo2-lipid IVA acyltransferase (EC 2.3.1.241). Genes: lpxL (SAMN04487957_101309, A0A1H0D8J7)
  an alpha-Kdo-(2->4)-alpha-Kdo-(2->6)-lipid IVA + a fatty acyl-[ACP] = an alpha-Kdo-(2->4)-alpha-Kdo-(2->6)-(acyl)-lipid IVA + holo-[ACP] [RHEA:69396]
